# Sulfur relay system - Burkholderia oklahomensis EO147
KEGG pathway bok04122
Organism: Burkholderia oklahomensis EO147 (Prokaryotes > Bacteria > Betaproteobacteria > Burkholderia)
The steps and any description are KEGG's general ones. This genome's genes are matched to them by orthology.
Class: Genetic Information Processing > Folding, sorting and degradation

## Interactions and regulation (reference wiring, genes placed by orthology)
* iscS activates DM82_6041 [TST].
* iscS activates DM82_955 [tusA].
* moaD binds DM82_3656 [moeB].
* moaD activates DM82_1531 [MOCS2B].
* iscS activates DM82_3656 [moeB].

## Genes
* iscS (DM82_1893): cysteine desulfurase IscS [K04487; EC 2.8.1.7]
* DM82_6041: rhodanese-like domain protein [K01011; EC 2.8.1.1, 2.8.1.2]
* DM82_955: sulfurtransferase TusA family protein [K04085; EC 2.8.1.-]
* trmU (DM82_2559): tRNA (5-methylaminomethyl-2-thiouridylate)-methyltransferase [K00566; EC 2.8.1.13]
* DM82_1531: moaE family protein [K03635; EC 2.8.1.12]
* moaA (DM82_2073): molybdenum cofactor biosynthesis protein A [K03639; EC 4.1.99.22]
* DM82_5620: radical SAM superfamily protein [K03639; EC 4.1.99.22]
* moaD (DM82_1532): molybdopterin converting factor, subunit 1 [K03636]
* DM82_3656: thiF family protein [K21029; EC 2.7.7.80]
* moaC (DM82_179): molybdenum cofactor biosynthesis protein C [K03637; EC 4.6.1.17]
* DM82_2106: molybdenum cofactor synthesis domain protein [K03831; EC 2.7.7.75]
* thiS (DM82_2852): thiamine biosynthesis protein ThiS [K03154]
